One subsystem of EMBL GEMs Marinobacterium litorale DSM 23545, a genome-scale metabolic model of Marinobacterium litorale DSM 23545: 51 reactions and 61 genes.
The model file names no subsystems; reactions are grouped by the subsystem or pathway that their identifiers have in BiGG, VMH, KEGG or MetaCyc, so a group may be only a fragment of its pathway.

1. 2 Phosphoglycolate transport inout via proton symport
   H+ [extracellular space] + 2-Phosphoglycolate [extracellular space] <-> 2-Phosphoglycolate [cytosol] + H+ [cytosol]

2. 4-hydroxy-L-threonine transport
   4-Hydroxy-L-threonine [extracellular space] <-> 4-Hydroxy-L-threonine [periplasm]
   Genes: WP_027853929.1

3. 5 Methylthio D ribose transport inout via proton symport
   5-Methylthio-D-ribose [extracellular space] + H+ [extracellular space] <-> 5-Methylthio-D-ribose [cytosol] + H+ [cytosol]

4. L-alanine transport via ABC system
   ATP [cytosol] + H2O [cytosol] + L-Alanine [extracellular space] -> ADP [cytosol] + L-Alanine [cytosol] + H+ [cytosol] + Phosphate [cytosol]
   Genes: WP_027855691.1 and WP_027855692.1 and WP_027855693.1 and WP_027855694.1 and WP_027855695.1

5. L-arabinose transport via proton symport
   L-Arabinose [extracellular space] + H+ [extracellular space] <-> L-Arabinose [cytosol] + H+ [cytosol]
   Genes: WP_051299272.1

6. R R  butanediol transport
   R R 2 3 Butanediol [cytosol] <-> R R 2 3 Butanediol [extracellular space]

7. Cadminum transport out via antiport
   Cadmium [cytosol] + H+ [extracellular space] + Potassium [extracellular space] -> H+ [cytosol] + Potassium [cytosol] + Cadmium [extracellular space]
   Genes: WP_036233008.1

8. Choline transport via ABC system
   ATP [cytosol] + H2O [cytosol] + Choline [extracellular space] -> ADP [cytosol] + Choline [cytosol] + H+ [cytosol] + Phosphate [cytosol]
   Genes: WP_027852609.1 and WP_027852610.1 and WP_027852611.1 and WP_051298439.1

9. Citrate transport in via Ni complex
   Citrate [extracellular space] + H+ [extracellular space] + Nickel [extracellular space] -> Citrate [cytosol] + H+ [cytosol] + Nickel [cytosol]

10. Copper export via ATPase, EC 3.6.3.4
   ATP [cytosol] + Cu2+ [cytosol] + H2O [cytosol] -> ADP [cytosol] + H+ [cytosol] + Phosphate [cytosol] + Cu2+ [extracellular space]
   Genes: WP_027854521.1

11. L cystine transport via ABC system
   ATP [cytosol] + H2O [cytosol] + L-Cystathionine [extracellular space] -> ADP [cytosol] + L-Cystathionine [cytosol] + H+ [cytosol] + Phosphate [cytosol]

12. Iron (II) transport via ABC system
   ATP [cytosol] + H2O [cytosol] + Fe2+ [extracellular space] -> ADP [cytosol] + Fe2+ [cytosol] + H+ [cytosol] + Phosphate [cytosol]
   Genes: WP_027854037.1 or WP_027854733.1

13. D-fructose transport via PEP:Pyr PTS
   Phosphoenolpyruvate [cytosol] + D-Fructose [extracellular space] -> D-Fructose 1-phosphate [cytosol] + Pyruvate [cytosol]
   Genes: WP_027855509.1 or (WP_027853282.1 and WP_027855509.1 and WP_027855511.1)

14. Glucose 1 phosphate transport via phosphate antiport
   2 Phosphate [cytosol] + D-Glucose 1-phosphate [extracellular space] -> D-Glucose 1-phosphate [cytosol] + 2 Phosphate [extracellular space]

15. Galactomannan transport via ABC system
   ATP [cytosol] + H2O [cytosol] + Galactomannan(n=6 repeat units mannose, alpha-1,4 man) [extracellular space] -> ADP [cytosol] + H+ [cytosol] + Phosphate [cytosol] + Galactomannan(n=6 repeat units mannose, alpha-1,4 man) [cytosol]

16. D galactose transport in via proton symport
   D-Galactose [extracellular space] + H+ [extracellular space] -> D-Galactose [cytosol] + H+ [cytosol]

17. Galactitol transport via PEP:Pyr PTS
   Phosphoenolpyruvate [cytosol] + Galactitol [extracellular space] -> Galactitol 1-phosphate [cytosol] + Pyruvate [cytosol]

18. L-glutamate transport via ABC system, EC 3.6.3.21
   ATP [cytosol] + H2O [cytosol] + L-Glutamate [extracellular space] -> ADP [cytosol] + L-Glutamate [cytosol] + H+ [cytosol] + Phosphate [cytosol]
   Genes: WP_027854511.1 and WP_027854512.1

19. Glycine transport via ABC system
   ATP [cytosol] + H2O [cytosol] + Glycine [periplasm] -> ADP [cytosol] + Glycine [cytosol] + H+ [cytosol] + Phosphate [cytosol]
   Genes: WP_027853531.1 and WP_027853532.1 and WP_027853534.1 and WP_051298725.1

20. Glycine betaine transport via ABC system
   ATP [cytosol] + H2O [cytosol] + Glycine betaine [extracellular space] -> ADP [cytosol] + Glycine betaine [cytosol] + H+ [cytosol] + Phosphate [cytosol]
   Genes: WP_027852609.1 and WP_027852610.1 and WP_027852611.1 and WP_051298439.1

21. Glycine betaine transport via proton symport, reversible
   Glycine betaine [extracellular space] + H+ [extracellular space] <-> Glycine betaine [cytosol] + H+ [cytosol]
   Genes: WP_027852425.1 or WP_027855060.1

22. Hexadecanoate transport via proton symport
   H+ [periplasm] + Hexadecanoate (n-C16:0) [periplasm] -> H+ [cytosol] + Hexadecanoate (n-C16:0) [cytosol]
   Genes: WP_036232242.1

23. Hexanesulfonate transport via ABC system
   ATP [cytosol] + H2O [cytosol] + Hexanesulfonate [extracellular space] -> ADP [cytosol] + H+ [cytosol] + Phosphate [cytosol] + Hexanesulfonate [cytosol]

24. Mercury transport
   Hg2+ [extracellular space] <-> Hg2+ [cytosol]
   Genes: WP_027854520.1

25. L-isoleucine transport via ABC system
   ATP [cytosol] + H2O [cytosol] + L-Isoleucine [extracellular space] -> ADP [cytosol] + H+ [cytosol] + L-Isoleucine [cytosol] + Phosphate [cytosol]
   Genes: WP_027855691.1 and WP_027855692.1 and WP_027855693.1 and WP_027855694.1 and WP_027855695.1

26. L isoleucine reversible transport via proton symport
   H+ [extracellular space] + L-Isoleucine [extracellular space] <-> H+ [cytosol] + L-Isoleucine [cytosol]
   Genes: WP_027853593.1 and WP_036233099.1

27. Inositol transport in via proton symport
   H+ [extracellular space] + Myo-Inositol [extracellular space] <-> H+ [cytosol] + Myo-Inositol [cytosol]
   Genes: WP_051299272.1

28. Potassium transport via uniport (facilitated diffusion)
   Potassium [extracellular space] -> Potassium [cytosol]
   Genes: WP_027854100.1

29. L-leucine transport via ABC system
   ATP [cytosol] + H2O [cytosol] + L-Leucine [extracellular space] -> ADP [cytosol] + H+ [cytosol] + L-Leucine [cytosol] + Phosphate [cytosol]
   Genes: WP_027855691.1 and WP_027855692.1 and WP_027855693.1 and WP_027855694.1 and WP_027855695.1

30. L leucine reversible transport via proton symport
   H+ [extracellular space] + L-Leucine [extracellular space] <-> H+ [cytosol] + L-Leucine [cytosol]
   Genes: WP_027853593.1 and WP_036233099.1

31. L lysine transport out via proton antiport reversible
   L-Lysine [cytosol] + H+ [extracellular space] -> H+ [cytosol] + L-Lysine [extracellular space]
   Genes: WP_036233301.1

32. Magnesium transport in/out via permease (no H+)
   Magnesium [extracellular space] -> Magnesium [cytosol]
   Genes: WP_027855512.1 or WP_051298494.1

33. NADH: quinone oxidoreductas, NQR-type
   4 H+ [cytosol] + Sodium [cytosol] + NADH [cytosol] + Ubiquinone-8 [cytosol] -> NAD+ [cytosol] + Ubiquinol-8 [cytosol] + 3 H+ [periplasm] + Sodium [periplasm]
   Genes: WP_027852538.1 and WP_027852539.1 and WP_027852540.1 and WP_027852541.1 and WP_027852542.1 and WP_027852543.1

34. Ammonia ireversible transport (periplasm)
   H+ [periplasm] + Ammonium [periplasm] -> H+ [cytosol] + Ammonium [cytosol]
   Genes: WP_027855172.1 or WP_036234322.1

35. O-antigen unit (O5) translocase
   H+ [periplasm] + Undecaprenyl diphosphate galactose-rhamnose-mannose-abequose-acetyl [cytosol] -> H+ [cytosol] + Undecaprenyl diphosphate galactose-rhamnose-mannose-abequose-acetyl [periplasm]

36. O-antigen unit (O5) translocase
   Undecaprenyl diphosphate galactose-rhamnose-mannose-abequose-acetyl [periplasm] -> Undecaprenyl diphosphate galactose-rhamnose-mannose-abequose-acetyl [extracellular space]

37. Octadecanoate transport via proton symport
   H+ [periplasm] + Octadecanoate (n-C18:0) [periplasm] -> H+ [cytosol] + Octadecanoate (n-C18:0) [cytosol]
   Genes: WP_027852366.1

38. Octadecenoate transport via proton symport
   H+ [periplasm] + Octadecenoate (n-C18:1) [periplasm] -> H+ [cytosol] + Octadecenoate (n-C18:1) [cytosol]
   Genes: WP_027852366.1

39. Phosphate transport via ABC system, EC 3.6.3.27
   ATP [cytosol] + H2O [cytosol] + Phosphate [extracellular space] -> ADP [cytosol] + H+ [cytosol] + 2 Phosphate [cytosol]
   Genes: WP_027854290.1

40. Phosphate transport in/out via three Na+ symporter
   3 Sodium [extracellular space] + Phosphate [extracellular space] -> 3 Sodium [cytosol] + Phosphate [cytosol]
   Genes: WP_036232473.1

41. L-proline transport via ABC system
   ATP [cytosol] + H2O [cytosol] + L-Proline [extracellular space] -> ADP [cytosol] + H+ [cytosol] + Phosphate [cytosol] + L-Proline [cytosol]
   Genes: WP_027852483.1 and WP_027852484.1 and WP_027852485.1

42. Putrescine transport via ABC system, EC 3.6.3.31
   ATP [cytosol] + H2O [cytosol] + Putrescine [extracellular space] -> ADP [cytosol] + H+ [cytosol] + Phosphate [cytosol] + Putrescine [cytosol]
   Genes: WP_027852842.1 and WP_027852845.1 and WP_027853729.1 and WP_051298513.1

43. Agmatine/putrescine antiporter (periplasm)
   Putrescine [cytosol] + Agmatine [periplasm] <-> Agmatine [cytosol] + Putrescine [periplasm]
   Genes: WP_027855684.1

44. Ferredoxin:NAD oxidoreductase ( 2 protons traslocation)
   3 H+ [cytosol] + NAD+ [cytosol] + Ferredoxin (reduced form 4:2) [cytosol] -> NADH [cytosol] + 2 H+ [extracellular space] + Ferredoxin (oxidized form 4:2) [cytosol]
   Genes: WP_027854762.1 and WP_027854764.1 and WP_027854766.1 and WP_027855447.1 and WP_027855449.1 and WP_036234689.1

45. Sulfate transport in via proton symport
   H+ [extracellular space] + Sulfate [extracellular space] -> H+ [cytosol] + Sulfate [cytosol]
   Genes: WP_027855651.1 or WP_084403998.1

46. Sulfur diffusion
   Sulfur [extracellular space] <-> Sulfur [cytosol]
   Genes: none (spontaneous)

47. Sulfate transport via ABC system, EC 3.6.3.25
   ATP [cytosol] + H2O [cytosol] + Sulfate [extracellular space] -> ADP [cytosol] + H+ [cytosol] + Phosphate [cytosol] + Sulfate [cytosol]
   Genes: WP_084403998.1

48. Thiosulfate transport via ABC system, EC 3.6.3.25
   ATP [cytosol] + H2O [cytosol] + Thiosulfate [extracellular space] -> ADP [cytosol] + H+ [cytosol] + Phosphate [cytosol] + Thiosulfate [cytosol]
   Genes: WP_084403998.1

49. L-valine transport via ABC system
   ATP [cytosol] + H2O [cytosol] + L-Valine [extracellular space] -> ADP [cytosol] + H+ [cytosol] + Phosphate [cytosol] + L-Valine [cytosol]
   Genes: WP_027855691.1 and WP_027855692.1 and WP_027855693.1 and WP_027855694.1 and WP_027855695.1

50. L valine reversible transport via proton symport
   H+ [extracellular space] + L-Valine [extracellular space] <-> H+ [cytosol] + L-Valine [cytosol]
   Genes: WP_027853593.1 and WP_036233099.1

51. Zinc transport out via antiport
   Zinc [cytosol] + H+ [extracellular space] + Potassium [extracellular space] -> H+ [cytosol] + Potassium [cytosol] + Zinc [extracellular space]
   Genes: WP_036233008.1

Subsystem: Transport